Organism: Chondrus crispus
Source: MapMan bin assignment (Mercator4 X4, Ensembl Plants 39)

Core components (2):
- CHC_T00001055001 (hypothetical protein)
- CHC_T00000378001 (hypothetical protein)

Components (7):
CHC_T00000014001 CHC_T00004010001 CHC_T00005776001 CHC_T00006287001 CHC_T00010050001 CHC_T00010271001 CHC_T00010281001

Recruitment to (1):
CHC_T00000212001

MapMan bin: RNA processing > RNA splicing > spliceosome-associated non-snRNP MOS4-associated complex (MAC)
Identifier: 16.4.5
Parent bin: RNA processing > RNA splicing
Child terms with annotated genes: RNA processing > RNA splicing > spliceosome-associated non-snRNP MOS4-associated complex (MAC) > core components (2); RNA processing > RNA splicing > spliceosome-associated non-snRNP MOS4-associated complex (MAC) > associated components (7); RNA processing > RNA splicing > spliceosome-associated non-snRNP MOS4-associated complex (MAC) > recruitment to spliceosome (1)
